Lipoprotein biosynthesis (diacylglyceryl transfer) in Kribbella italica

Class: Protein modification. Proteins placed by automatic annotation (unreviewed entries).

Member: phosphatidylglycerol--prolipoprotein diacylglyceryl transferase (EC 2.5.1.145). Genes: lgt (HDA39_001274, A0A7W9MSX2)
  L-cysteinyl-[prolipoprotein] + a 1,2-diacyl-sn-glycero-3-phospho-(1'-sn-glycerol) = an S-1,2-diacyl-sn-glyceryl-L-cysteinyl-[prolipoprotein] + sn-glycerol 1-phosphate + H(+) [RHEA:56712]
